Na+-translocating Fd:NADH oxidoreductase in Halopseudomonas nanhaiensis SCS 2-3

Genome GCF_020025155.1 (Gammaproteobacteria); 6 of 6 orthologous groups present.

- RnfA, Na+-translocating ferredoxin:NAD+ oxidoreductase RNF, RnfA subunit (COG4657; EC 7.2.1.2): KEM63_RS06340 (WP_093391966.1, 194 aa)
  2 reduced [2Fe-2S]-[ferredoxin] + Na(+)(in) + NAD(+) + H(+) = 2 oxidized [2Fe-2S]-[ferredoxin] + Na(+)(out) + NADH
- RnfB, Na+-translocating ferredoxin:NAD+ oxidoreductase RNF, RnfB subunit (COG2878; EC 7.2.1.2): KEM63_RS06335 (WP_223655347.1, 193 aa)
  2 reduced [2Fe-2S]-[ferredoxin] + Na(+)(in) + NAD(+) + H(+) = 2 oxidized [2Fe-2S]-[ferredoxin] + Na(+)(out) + NADH
- RnfC, Na+-translocating ferredoxin:NAD+ oxidoreductase  RNF, RnfC subunit (COG4656; EC 7.2.1.2): KEM63_RS06330 (WP_223655346.1, 790 aa)
  2 reduced [2Fe-2S]-[ferredoxin] + Na(+)(in) + NAD(+) + H(+) = 2 oxidized [2Fe-2S]-[ferredoxin] + Na(+)(out) + NADH
- RnfD, Na+-translocating ferredoxin:NAD+ oxidoreductase  RNF, RnfD subunit (COG4658; EC 7.2.1.2): KEM63_RS06325 (WP_223655345.1, 354 aa)
  2 reduced [2Fe-2S]-[ferredoxin] + Na(+)(in) + NAD(+) + H(+) = 2 oxidized [2Fe-2S]-[ferredoxin] + Na(+)(out) + NADH
- RnfE, Na+-translocating ferredoxin:NAD+ oxidoreductase  RNF, RnfE subunit (COG4660; EC 7.2.1.2): KEM63_RS06315 (WP_223655343.1, 237 aa)
  2 reduced [2Fe-2S]-[ferredoxin] + Na(+)(in) + NAD(+) + H(+) = 2 oxidized [2Fe-2S]-[ferredoxin] + Na(+)(out) + NADH
- RnfG, Na+-translocating ferredoxin:NAD+ oxidoreductase RNF, RnfG subunit (COG4659; EC 7.2.1.2): KEM63_RS06320 (WP_223655344.1, 218 aa)
  2 reduced [2Fe-2S]-[ferredoxin] + Na(+)(in) + NAD(+) + H(+) = 2 oxidized [2Fe-2S]-[ferredoxin] + Na(+)(out) + NADH
